One subsystem of Gut microbiome atlas model msp_0511, a genome-scale metabolic model of unclassified Muribaculaceae (metagenomic species pangenome msp_0511): 3 reactions.
The model file names no subsystems; reactions are grouped by the subsystem or pathway that their identifiers have in BiGG, VMH, KEGG or MetaCyc, so a group may be only a fragment of its pathway.

1. 4-Nitrophenyl phosphate phosphohydrolase, EC 3.1.3.1, 3.1.3.2, 3.1.3.41
   H2O + 4-Nitrophenyl phosphate -> Phosphate + H+ + PNP  (cytosol)

2. NADPH:p-benzoquinone oxidoreductase, EC 1.6.5.6, 1.6.5.2
   NADPH + H+ + Chinone -> NADP + Quinol  (cytosol)

3. Nitrile aminohydrolase, EC 3.5.5.1
   2 H2O + Cyanobenzene <-> NH3 + Benzoate  (cytosol)

Subsystem: Aminobenzoate degradation